AGORA2 Lactobacillus acidipiscis ACA DC 1533: Terpenoid backbone biosynthesis
Organism: Lactobacillus acidipiscis ACA DC 1533
11 reactions and 2 genes.
Reactions are grouped by the subsystem they have in other AGORA2 strains.

1. 1-deoxy-D-xylulose 5-phosphate synthase, EC 4.1.3.37
   Glyceraldehyde 3-phosphate + H+ + Pyruvate => CO2 + 1-deoxy-D-xylulose 5-phosphate  (cytoplasm)

2. 1-deoxy-D-xylulose reductoisomerase, EC 1.1.1.267
   1-deoxy-D-xylulose 5-phosphate + H+ + NADPH => 2-C-methyl-D-erythritol 4-phosphate + NADP+  (cytoplasm)

3. 2-C-methyl-D-erythritol 4-phosphate cytidylyltransferase, EC 2.7.7.60
   2-C-methyl-D-erythritol 4-phosphate + CTP + H+ => 4-(cytidine 5-diphospho)-2-C-methyl-D-erythritol + Diphosphate  (cytoplasm)

4. 4-(cytidine 5-diphospho)-2-C-methyl-D-erythritol kinase, EC 2.7.1.148
   4-(cytidine 5-diphospho)-2-C-methyl-D-erythritol + ATP => 2-phospho-4-(cytidine 5-diphospho)-2-C-methyl-D-erythritol + ADP + H+  (cytoplasm)
   Genes: Lacidipiscis_RS06350

5. 2-C-methyl-D-erythritol 2,4-cyclodiphosphate synthase, EC 4.6.1.12
   2-phospho-4-(cytidine 5-diphospho)-2-C-methyl-D-erythritol => 2-C-methyl-D-erythritol 2,4-cyclodiphosphate + CMP  (cytoplasm)

6. 2C-methyl-D-erythritol 2,4 cyclodiphosphate dehydratase, EC 1.17.7.1
   2-C-methyl-D-erythritol 2,4-cyclodiphosphate + NADH => 1-hydroxy-2-methyl-2-(E)-butenyl 4-diphosphate + H2O + NAD+  (cytoplasm)

7. 1-hydroxy-2-methyl-2-(E)-butenyl 4-diphosphate reductase (dmpp), EC 1.17.1.2
   1-hydroxy-2-methyl-2-(E)-butenyl 4-diphosphate + H+ + NADH => Dimethylallyl diphosphate + H2O + NAD+  (cytoplasm)

8. geranylgeranyltranstransferase, EC 2.5.1.81
   2-trans,6-trans,10-trans-geranylgeranyl diphosphate(3-) + Isopentenyl diphosphate => all-trans-Pentaprenyl diphosphate + Diphosphate  (cytoplasm)
   Genes: Lacidipiscis_RS04935

9. trans-pentaprenyltranstransferase, EC 2.5.1.90
   Isopentenyl diphosphate + all-trans-Pentaprenyl diphosphate => all-trans-Hexaprenyl diphosphate + Diphosphate  (cytoplasm)
   Genes: Lacidipiscis_RS04935

10. trans-hexaprenyltranstransferase, EC 2.5.1.30
   all-trans-Hexaprenyl diphosphate + Isopentenyl diphosphate => all-trans-Heptaprenyl diphosphate + Diphosphate  (cytoplasm)
   Genes: Lacidipiscis_RS04935 and unknown gene

11. all-trans-Heptaprenyltransferase, EC 2.5.1.90
   all-trans-Heptaprenyl diphosphate + Isopentenyl diphosphate => all-trans-Octaprenyl diphosphate + Diphosphate  (cytoplasm)

Genes: Lacidipiscis_RS06350, Lacidipiscis_RS04935